One subsystem of EMBL GEMs Rufibacter roseus CCM 8621, a genome-scale metabolic model of Rufibacter roseus CCM 8621: 4 reactions and 5 genes.
The model file names no subsystems; reactions are grouped by the subsystem or pathway that their identifiers have in BiGG, VMH, KEGG or MetaCyc, so a group may be only a fragment of its pathway.

- Dihydroxyacetone phosphate -> Methylglyoxal + Phosphate in the cytosol. Methylglyoxal synthase (EC 4.2.3.3), encoded by WP_066620919.1 (can also be spontaneous).
- H+ + Methylglyoxal + Nicotinamide adenine dinucleotide phosphate - reduced -> Acetol + Nicotinamide adenine dinucleotide phosphate in the cytosol. Aldose reductase (methylglyoxal) (EC 1.1.1.-), encoded by WP_066624286.1.
- Reduced glutathione + Methylglyoxal -> (R)-S-Lactoylglutathione in the cytosol. Lactoylglutathione lyase (EC 4.4.1.5), encoded by WP_066622332.1 or WP_066623793.1.
- H2O + (R)-S-Lactoylglutathione -> Reduced glutathione + H+ + D-Lactate in the cytosol. Hydroxyacylglutathione hydrolase (EC 3.1.2.6), encoded by WP_066624715.1.

Genes: WP_066624286.1, WP_066624715.1, WP_066622332.1, WP_066623793.1, WP_066620919.1

Subsystem: Methylglyoxal Metabolism